# Protein biosynthesis > organelle machinery > mitochondrial ribosome > small ribosomal subunit proteome > component mtRPS13 or psRPS13

Organism: Lotus japonicus
Source: MapMan bin assignment (PLAZA 5.0)

Genes assigned to this bin (2):
- Lj3g0011570
- Lj1g0023800

Identifier: 17.7.1.2.11
Parent bin: Protein biosynthesis > organelle machinery > mitochondrial ribosome > small ribosomal subunit proteome
